One subsystem of KBase model GCF_000194625.1, a genome-scale metabolic model of Archaeoglobus veneficus SNP6: 6 reactions and 2 genes.
The model file names no subsystems; reactions are grouped by the subsystem or pathway that their identifiers have in BiGG, VMH, KEGG or MetaCyc, so a group may be only a fragment of its pathway.

reaction | equation | compartment | EC | gene rule | PMID
LL-2,6-Diaminoheptanedioate 2-epimerase | LL-2,6-Diaminopimelate <-> meso-2,6-Diaminopimelate | cytosol | 5.1.1.7 | dapF | -
meso-2,6-diaminoheptanedioate carboxy-lyase (L-lysine-forming) | H+ + meso-2,6-Diaminopimelate -> CO2 + L-Lysine | cytosol | 4.1.1.20 | lysA | -
UDP-N-acetylmuramoyl-L-alanyl-D-glutamate:(L)-meso-2,6-diaminoheptanedioate gamma-ligase (ADP-forming) | ATP + meso-2,6-Diaminopimelate + UDP-N-acetylmuramoyl-L-alanyl-D-glutamate -> ADP + Phosphate + H+ + UDP-N-acetylmuramoyl-L-alanyl-D-gamma-glutamyl-meso-2-6-diaminopimelate | cytosol | 6.3.2.13 | - | -
UDP-N-acetylmuramoyl-L-alanyl-D-glutamyl-meso-2,6-diaminoheptanedioate:D-alanyl-D-alanine ligase(ADP-forming) | ATP + Ala-Ala + UDP-N-acetylmuramoyl-L-alanyl-D-gamma-glutamyl-meso-2-6-diaminopimelate -> ADP + Phosphate + H+ + UDP-N-acetylmuramoyl-L-alanyl-D-glutamyl-6-carboxy-L-lysyl-D-alanyl- D-alanine | cytosol | 6.3.2.10, 6.3.2.15 | - | -
rxn03012 | L-2-Amino-6-oxopimelate -> H2O + H+ + tetrahydrodipicolinate | cytosol | 3.5.99.- | - | -
2,3,4,5-Tetrahydrodipicolinate:NADP+ oxidoreductase | NADPH + H+ + Dihydrodipicolinate -> NADP + tetrahydrodipicolinate | cytosol | 1.3.1.26 | - | -

Genes: dapF, lysA

Subsystem: Lysine biosynthesis